# Peroxisome - Leucobacter muris
KEGG pathway leu04146
Organism: Leucobacter muris (Prokaryotes > Bacteria > Actinomycetota > Leucobacter)
The steps and any description are KEGG's general ones. This genome's genes are matched to them by orthology.
Only part of this genome's gene assignments is listed here.
Class: Cellular Processes > Transport and catabolism

## Genes
  Leucomu_12140: NADP-dependent isocitrate dehydrogenase [K00031; EC 1.1.1.42]
  Leucomu_04305: long-chain fatty acid--CoA ligase [K01897; EC 6.2.1.3]
  Leucomu_09145: long-chain fatty acid--CoA ligase [K01897; EC 6.2.1.3]
  Leucomu_06230: NAD(+) diphosphatase [K03426; EC 3.6.1.22]
  Leucomu_08145: superoxide dismutase [K04564; EC 1.15.1.1]
